ADP-L-glycero-beta-D-manno-heptose biosynthesis in Hafnia paralvei

Class: Nucleotide-sugar biosynthesis. Proteins placed by automatic annotation (unreviewed entries).

Sub-pathway: ADP-L-glycero-beta-D-manno-heptose from D-glycero-beta-D-manno-heptose 7-phosphate
Step 1 of 4: D-glycero-beta-D-manno-heptose-7-phosphate kinase (EC 2.7.1.167); D-glycero-beta-D-manno-heptose 1-phosphate adenylyltransferase (EC 2.7.7.70). Genes: hldE (CJD50_13875, A0A2A2MBC3)
  D-glycero-beta-D-manno-heptose 7-phosphate + ATP = D-glycero-beta-D-manno-heptose 1,7-bisphosphate + ADP + H(+) [RHEA:27473]
  D-glycero-beta-D-manno-heptose 1-phosphate + ATP + H(+) = ADP-D-glycero-beta-D-manno-heptose + diphosphate [RHEA:27465]
Step 4 of 4: ADP-glyceromanno-heptose 6-epimerase (EC 5.1.3.20). Genes: hldD (CJD50_18135, A0A2A2M9A0)
  ADP-D-glycero-beta-D-manno-heptose = ADP-L-glycero-beta-D-manno-heptose [RHEA:17577]
